Ubiquinone biosynthesis in Punica granatum

Class: Cofactor biosynthesis. Proteins placed by automatic annotation (unreviewed entries).

Member: 2-methoxy-6-polyprenyl-1,4-benzoquinol methylase (EC 2.1.1.201). Genes: COQ5 (CDL15_Pgr003352, A0A218X3V1), LOC116196102 (A0A6P8CJD4)
  a 2-methoxy-6-(all-trans-polyprenyl)benzene-1,4-diol + S-adenosyl-L-methionine = a 5-methoxy-2-methyl-3-(all-trans-polyprenyl)benzene-1,4-diol + S-adenosyl-L-homocysteine + H(+) [RHEA:28286]
Member: 3-demethylubiquinol 3-O-methyltransferase (EC 2.1.1.64); polyprenyldihydroxybenzoate methyltransferase (EC 2.1.1.114). Genes: LOC116206215 (A0A218WLT5)
  a 3-demethylubiquinol + S-adenosyl-L-methionine = a ubiquinol + S-adenosyl-L-homocysteine + H(+) [RHEA:44380]
  a 3-demethylubiquinone + S-adenosyl-L-methionine = a ubiquinone + S-adenosyl-L-homocysteine [RHEA:81215]
  a 3,4-dihydroxy-5-(all-trans-polyprenyl)benzoate + S-adenosyl-L-methionine = a 4-hydroxy-3-methoxy-5-(all-trans-polyprenyl)benzoate + S-adenosyl-L-homocysteine + H(+) [RHEA:44452]
Member: 4-hydroxybenzoate polyprenyltransferase (EC 2.5.1.39). Genes: CRG98_024530 (A0A2I0JFP7), LOC116188946 (A0A6P8BVE0)
  an all-trans-polyprenyl diphosphate + 4-hydroxybenzoate = a 4-hydroxy-3-(all-trans-polyprenyl)benzoate + diphosphate [RHEA:44504]
Member: 4-hydroxy-3-methoxy-5-polyprenylbenzoate decarboxylase (EC 4.1.1.130). Genes: LOC116211751 (A0A218WUI9), CRG98_035082 (A0A2I0IKL5), LOC116213384 (A0A6P8EFE3)
  a 4-hydroxy-3-methoxy-5-(all-trans-polyprenyl)benzoate + H(+) = a 2-methoxy-6-(all-trans-polyprenyl)phenol + CO2 [RHEA:81179]
Member: 2-methoxy-6-polyprenylphenol 4-hydroxylase (EC 1.14.15.46); 4-hydroxy-3-polyprenylbenzoate 5-hydroxylase (EC 1.14.15.45). Genes: LOC116195685 (A0A6P8CJW1)
  a 2-methoxy-6-(all-trans-polyprenyl)phenol + 2 reduced [2Fe-2S]-[ferredoxin] + O2 + 2 H(+) = a 2-methoxy-6-(all-trans-polyprenyl)benzene-1,4-diol + 2 oxidized [2Fe-2S]-[ferredoxin] + H2O [RHEA:81183]
  a 4-hydroxy-3-(all-trans-polyprenyl)benzoate + 2 reduced [2Fe-2S]-[ferredoxin] + O2 + 2 H(+) = a 3,4-dihydroxy-5-(all-trans-polyprenyl)benzoate + 2 oxidized [2Fe-2S]-[ferredoxin] + H2O [RHEA:81195]
Member: 4-hydroxy-3-polyprenylbenzoate 5-hydroxylase (EC 1.14.15.45); 2-methoxy-6-polyprenylphenol 4-hydroxylase (EC 1.14.15.46). Genes: LOC116195685 (A0A6P8CD02)
  a 4-hydroxy-3-(all-trans-polyprenyl)benzoate + 2 reduced [2Fe-2S]-[ferredoxin] + O2 + 2 H(+) = a 3,4-dihydroxy-5-(all-trans-polyprenyl)benzoate + 2 oxidized [2Fe-2S]-[ferredoxin] + H2O [RHEA:81195]
  a 2-methoxy-6-(all-trans-polyprenyl)phenol + 2 reduced [2Fe-2S]-[ferredoxin] + O2 + 2 H(+) = a 2-methoxy-6-(all-trans-polyprenyl)benzene-1,4-diol + 2 oxidized [2Fe-2S]-[ferredoxin] + H2O [RHEA:81183]
Other members. Genes: CRG98_027576 (A0A2I0J819), LOC116196102 (A0A6P8CCC1), LOC116197950 (A0A6P8CP76)
